Pyruvate fermentation in Virgisporangium aurantiacum

Class: Fermentation. Proteins placed by automatic annotation (unreviewed entries).

Sub-pathway: formate from pyruvate
Step 1 of 1: formate C-acetyltransferase (EC 2.3.1.54). Genes: Vau01_022540 (A0A8J3Z1U1)
  formate + acetyl-CoA = pyruvate + CoA [RHEA:11844]
